Biotin metabolism - Thermococcus celer
KEGG pathway tce00780
Organism: Thermococcus celer (Prokaryotes > Archaea > Methanobacteriota > Thermococcus)
Projected from a reference pathway through KEGG orthologs, so not all of it need apply to this organism.
Only part of this genome's gene assignments is listed here.
Class: Metabolism > Metabolism of cofactors and vitamins

Biotin (vitamin H or vitamin B7) is the essential cofactor of biotin-dependent carboxylases, such as pyruvate carboxylase and acetyl-CoA carboxylase. Mammals cannot synthesize biotin, while in bacteria, fungi, and plants it is synthesized from pimelate thioester through different pathways. In E. coli and many organisms, pimelate thioester is derived from malonyl-ACP. The pathway starts with the methylation to malonyl-ACP methyl ester, followed by the fatty acid chain elongation cycle to form pimeloyl-ACP methyl ester, which is then demethylated to form pimeloyl-ACP. Pimeloyl-ACP is converted to biotin through the final four steps in the biotin bicyclic ring assembly, which are conserved among biotin-producing organisms. In B. subtilis, biotin is derived from pimeloyl-ACP formed by oxidative cleavage of long-chain acyl-ACPs. Some bacteria synthesize biotin from pimeloyl-CoA derived from pimelate. Biotin is covalently attached to biotin-dependent carboxylase by biotin protein ligase, also known as holocarboxylase synthase in mammals, to form an active holocarboxylase. After degradation of the biotinylated carboxylase into biocytin, it is further degraded by biotinidase to release free biotin, which is recycled in holocarboxylase synthesis. Biotin is catabolized by beta-oxidation of the valeric acid side chain or oxidation of sulfur in the heterocyclic ring.

Reactions:
- 3-Ketoglutaryl-[acp] methyl ester => 3-Hydroxyglutaryl-[acp] methyl ester. 3-Ketoglutaryl-[acp] methyl ester + NADPH + H+ <=> 3-Hydroxyglutaryl-[acp] methyl ester + NADP+ (R10116, EC 1.1.1.100). Catalysed by 3-oxoacyl-[acyl-carrier protein] reductase: A3L02_03120, A3L02_03830, A3L02_09015.
- 3-Ketopimeloyl-[acp] methyl ester => 3-Hydroxypimeloyl-[acp] methyl ester. 3-Ketopimeloyl-[acp] methyl ester + NADPH + H+ <=> 3-Hydroxypimeloyl-[acp] methyl ester + NADP+ (R10120, EC 1.1.1.100). Catalysed by 3-oxoacyl-[acyl-carrier protein] reductase: A3L02_03120, A3L02_03830, A3L02_09015.
- Biotin => Biotinyl-5'-AMP. ATP + Biotin <=> Diphosphate + Biotinyl-5'-AMP (R01074, EC 6.3.4.15). Catalysed by BirA family transcriptional regulator, biotin operon repressor / biotin---[acetyl-CoA-carboxylase] ligase: A3L02_03015.
- Biotinyl-5'-AMP => Holo-[carboxylase]. Biotinyl-5'-AMP + Apo-[carboxylase] <=> AMP + Holo-[carboxylase] (R05145, EC 6.3.4.15). Catalysed by BirA family transcriptional regulator, biotin operon repressor / biotin---[acetyl-CoA-carboxylase] ligase: A3L02_03015.
